Naphthalene degradation - Microvirga terrae
KEGG pathway mtez00626
Organism: Microvirga terrae (Prokaryotes > Bacteria > Alphaproteobacteria > Microvirga)
The steps and any description are KEGG's general ones. This genome's genes are matched to them by orthology.
Only part of this genome's gene assignments is listed here.
Class: Metabolism > Xenobiotics biodegradation and metabolism

[Reactions]
1-Hydroxymethylnaphthalene => 1-Naphthaldehyde. 1-Hydroxymethylnaphthalene + NAD+ <=> 1-Naphthaldehyde + NADH + H+ (R06917, EC 1.1.1.1). Catalysed by S-(hydroxymethyl)glutathione dehydrogenase / alcohol dehydrogenase: HPT29_024305; alcohol dehydrogenase, propanol-preferring: HPT29_010465.
(2-Naphthyl)methanol => 2-Naphthaldehyde. (2-Naphthyl)methanol + NAD+ <=> 2-Naphthaldehyde + NADH + H+ (R06927, EC 1.1.1.1). Catalysed by S-(hydroxymethyl)glutathione dehydrogenase / alcohol dehydrogenase: HPT29_024305; alcohol dehydrogenase, propanol-preferring: HPT29_010465.
